Protoheme biosynthesis in Lacisediminihabitans profunda

Class: Porphyrin-containing compound metabolism. Proteins placed by automatic annotation (unreviewed entries).

Member: coproporphyrin ferrochelatase (EC 4.99.1.9). Genes: cpfC (FVP33_14585, A0A5C8UPG7)
  Fe-coproporphyrin III + 2 H(+) = coproporphyrin III + Fe(2+) [RHEA:49572]
